A KEGG organism pathway
Organism: Lacticaseibacillus styriensis (Prokaryotes > Bacteria > Bacilli > Lacticaseibacillus)
Projected from a reference pathway through KEGG orthologs, so not all of it need apply to this organism.
Only part of this genome's gene assignments is listed here.

Reaction sequence 1 (genes listed for only part of it):
1) Tetrahydrofolate <=> 5,10-Methylenetetrahydrofolate. 5,10-Methylenetetrahydrofolate + Glycine + H2O <=> Tetrahydrofolate + L-Serine (R00945, EC 2.1.2.1). Catalysed by glycine hydroxymethyltransferase: glyA (LACSTY_001158).
2) 5,10-Methylenetetrahydrofolate <=> 5,10-Methenyltetrahydrofolate. 5,10-Methylenetetrahydrofolate + NADP+ <=> 5,10-Methenyltetrahydrofolate + NADPH (R01220, EC 1.5.1.5). Catalysed by methylenetetrahydrofolate dehydrogenase (NADP+) / methenyltetrahydrofolate cyclohydrolase: folD (LACSTY_001596).
3) 5,10-Methenyltetrahydrofolate <=> 10-Formyltetrahydrofolate. 5,10-Methenyltetrahydrofolate + H2O <=> 10-Formyltetrahydrofolate + H+ (R01655, EC 3.5.4.9). Catalysed by methylenetetrahydrofolate dehydrogenase (NADP+) / methenyltetrahydrofolate cyclohydrolase: folD.
4) 10-Formyltetrahydrofolate <=> Tetrahydrofolate. Reaction R00943.

Further reactions:
  L-Methionine => S-Adenosyl-L-methionine. Orthophosphate + Diphosphate + S-Adenosyl-L-methionine <=> ATP + L-Methionine + H2O (R00177, EC 2.5.1.6). Catalysed by S-adenosylmethionine synthetase: metK (LACSTY_000836).
  5,10-Methylenetetrahydrofolate => 5-Methyltetrahydrofolate. 5-Methyltetrahydrofolate + NAD+ <=> 5,10-Methylenetetrahydrofolate + NADH + H+ (R07168, EC 1.5.1.54). Catalysed by methylenetetrahydrofolate reductase (NADH): metF (LACSTY_000502).
  5,10-Methenyltetrahydrofolate => Tetrahydrofolate. 5'-Phosphoribosylglycinamide + 5,10-Methenyltetrahydrofolate + H2O <=> 5'-Phosphoribosyl-N-formylglycinamide + Tetrahydrofolate (R04326, EC 2.1.2.2). Catalysed by phosphoribosylglycinamide formyltransferase 1: purN (LACSTY_001714).
  10-Formyltetrahydrofolate <=> Tetrahydrofolate. 10-Formyltetrahydrofolate + 5'-Phosphoribosylglycinamide <=> Tetrahydrofolate + 5'-Phosphoribosyl-N-formylglycinamide (R04325, EC 2.1.2.2). Catalysed by phosphoribosylglycinamide formyltransferase 1: purN.
  10-Formyltetrahydrofolate <=> Tetrahydrofolate. 10-Formyltetrahydrofolate + 1-(5'-Phosphoribosyl)-5-amino-4-imidazolecarboxamide <=> Tetrahydrofolate + 1-(5'-Phosphoribosyl)-5-formamido-4-imidazolecarboxamide (R04560, EC 2.1.2.3). Catalysed by phosphoribosylaminoimidazolecarboxamide formyltransferase / IMP cyclohydrolase: purH (LACSTY_001713).

Other genes on the map:
  lpdA (LACSTY_001298): dihydrolipoyl dehydrogenase [K00382; EC 1.8.1.4]

The pathway described above: One carbon pool by folate - Lacticaseibacillus styriensis
KEGG pathway lsb00670
Class: Metabolism > Metabolism of cofactors and vitamins
